Quorum sensing - Pseudomonas frederiksbergensis
KEGG pathway pfk02024
Organism: Pseudomonas frederiksbergensis (Prokaryotes > Bacteria > other Gammaproteobacteria > Pseudomonas)
Projected from a reference pathway through KEGG orthologs, so not all of it need apply to this organism.
Class: Cellular Processes > Cellular community - prokaryotes

## Interactions and regulation (reference wiring, genes placed by orthology)
- PFAS1_02865 [qseC]/PFAS1_27980 [qseC] activates PFAS1_02870 [qseB]/PFAS1_27975 [qseB] and PFAS1_20165 [kdpE] by phosphorylation.
- PFAS1_10100 [crp]/PFAS1_14090 [crp]/PFAS1_18660 [crp] induces expression of PFAS1_10695 [zur].

## Genes
- PFAS1_08540: RNA chaperone Hfq [K03666]
- PFAS1_14060: anthranilate synthase component I [K01657; EC 4.1.3.27]
- PFAS1_14070: anthranilate/aminodeoxychorismate synthase component II [K01658; EC 4.1.3.27]
- PFAS1_01720: 3-deoxy-7-phosphoheptulonate synthase [K01626; EC 2.5.1.54]
- PFAS1_01815: 3-deoxy-7-phosphoheptulonate synthase [K01626; EC 2.5.1.54]
- PFAS1_23935: 3-deoxy-7-phosphoheptulonate synthase [K01626; EC 2.5.1.54]
- PFAS1_02865: two-component sensor histidine kinase [K07645; EC 2.7.13.3]
- PFAS1_27980: two-component sensor histidine kinase [K07645; EC 2.7.13.3]
- PFAS1_02870: DNA-binding response regulator [K07666]
- PFAS1_27975: DNA-binding response regulator [K07666]
- PFAS1_20165: DNA-binding response regulator [K07667]
- PFAS1_02005: spermidine/putrescine ABC transporter substrate-binding protein [K02055]
- PFAS1_03130: ABC transporter substrate-binding protein [K02055]
- PFAS1_05280: spermidine/putrescine ABC transporter substrate-binding protein [K02055]
- PFAS1_14030: spermidine/putrescine ABC transporter substrate-binding protein [K02055]
- PFAS1_17110: spermidine/putrescine ABC transporter substrate-binding protein [K02055]
- PFAS1_24435: ABC transporter substrate-binding protein [K02055]
- PFAS1_01985: ABC transporter permease [K02053]
- PFAS1_03145: ABC transporter permease [K02053]
- PFAS1_05270: ABC transporter permease [K02053]
- PFAS1_14040: polyamine ABC transporter permease [K02053]
- PFAS1_17095: spermidine/putrescine ABC transporter permease [K02053]
- PFAS1_24425: polyamine ABC transporter permease [K02053]
- PFAS1_01980: ABC transporter permease [K02054]
- PFAS1_03140: ABC transporter permease [K02054]
- PFAS1_05275: ABC transporter permease [K02054]
- PFAS1_14035: polyamine ABC transporter substrate-binding protein [K02054]
- PFAS1_17100: spermidine/putrescine ABC transporter permease [K02054]
- PFAS1_24430: ABC transporter permease [K02054]
- PFAS1_01975: Fe3+/spermidine/putrescine ABC transporter ATP-binding protein [K02052]
- PFAS1_03150: spermidine/putrescine ABC transporter ATP-binding protein [K02052]
- PFAS1_05265: ABC transporter ATP-binding protein [K02052]
- PFAS1_14025: spermidine/putrescine ABC transporter ATP-binding protein [K02052]
- PFAS1_17105: polyamine ABC transporter ATP-binding protein [K02052]
- PFAS1_24420: branched-chain amino acid ABC transporter substrate-binding protein [K02052]
- PFAS1_08385: branched chain amino acid ABC transporter substrate-binding protein [K01999]
- PFAS1_17945: leucine ABC transporter subunit substrate-binding protein LivK [K01999]
- PFAS1_22740: ABC transporter permease [K01999]
- PFAS1_08380: branched-chain amino acid ABC transporter permease LivH [K01997]
- PFAS1_17940: branched-chain amino acid ABC transporter permease LivH [K01997]
- PFAS1_22730: branched-chain amino acid ABC transporter permease [K01997]
- PFAS1_08375: branched-chain amino acid ABC transporter permease [K01998]
- PFAS1_17935: high-affinity branched-chain amino acid ABC transporter permease LivM [K01998]
- PFAS1_22735: branched-chain amino acid ABC transporter permease [K01998]
- PFAS1_08370: ABC transporter ATP-binding protein [K01995]
- PFAS1_17930: high-affinity branched-chain amino acid ABC transporter ATP-binding protein LivG [K01995]
- PFAS1_22725: ABC transporter ATP-binding protein [K01995]
- PFAS1_08365: ABC transporter ATP-binding protein [K01996]
- PFAS1_17925: ABC transporter ATP-binding protein [K01996]
- PFAS1_22745: ABC transporter ATP-binding protein [K01996]
- PFAS1_18290: inclusion body protein [K20275]
- PFAS1_03910: AMP-binding protein [K01897; EC 6.2.1.3]
- PFAS1_04695: long-chain fatty acid--CoA ligase [K01897; EC 6.2.1.3]
- PFAS1_04700: long-chain fatty acid--CoA ligase [K01897; EC 6.2.1.3]
- PFAS1_10100: Crp/Fnr family transcriptional regulator [K10914]
- PFAS1_14090: transcriptional regulator Crp [K10914]
- PFAS1_18660: cyclic nucleotide-binding protein [K10914]
- PFAS1_10695: Fur family transcriptional regulator [K09823]
- PFAS1_14670: GTP cyclohydrolase II [K01497; EC 3.5.4.25]
- PFAS1_14635: riboflavin biosynthesis protein RibD [K11752; EC 3.5.4.26, 1.1.1.193]
- PFAS1_02415: hypothetical protein [K09936]
- PFAS1_02420: hypothetical protein [K09936]
- PFAS1_18225: hypothetical protein [K09936]
- PFAS1_01450: multidrug RND transporter [K18139]
- PFAS1_06430: RND transporter [K18139]
- PFAS1_18070: multidrug transporter [K18139]
- PFAS1_25645: RND transporter [K18139]
- PFAS1_11145: membrane protein insertase YidC [K03217]
- PFAS1_14215: preprotein translocase subunit SecE [K03073]
- PFAS1_07320: preprotein translocase subunit SecG [K03075]
- PFAS1_14380: preprotein translocase subunit SecY [K03076]
- PFAS1_06120: preprotein translocase subunit YajC [K03210]
- PFAS1_05055: preprotein translocase subunit SecA [K03070; EC 7.4.2.8]
- PFAS1_12970: signal recognition particle-docking protein FtsY [K03110]
- PFAS1_09475: protein-export chaperone SecB [K03071]
- PFAS1_16990: signal recognition particle protein [K03106; EC 3.6.5.4]
- PFAS1_18285: hypothetical protein
- PFAS1_18940: RTX toxin
